A KEGG organism pathway
Organism: Ammonicoccus fulvus (Prokaryotes > Bacteria > Actinomycetota > Ammonicoccus)
The steps and any description are KEGG's general ones. This genome's genes are matched to them by orthology.

Reaction sequence 1
1) Acetyl-CoA + Oxaloacetate <=> Citrate. Citrate + CoA <=> Acetyl-CoA + H2O + Oxaloacetate (R00351, EC 2.3.3.1). Catalysed by citrate synthase: AADG42_16420.
2) Citrate <=> Isocitrate. Citrate <=> cis-Aconitate + H2O (R01325, EC 4.2.1.3). Catalysed by aconitate hydratase A / 2-methylisocitrate dehydratase: AADG42_11390. Then: Isocitrate <=> cis-Aconitate + H2O (R01900, EC 4.2.1.3). Catalysed by aconitate hydratase A / 2-methylisocitrate dehydratase: AADG42_11390. Alternatively: Citrate <=> Isocitrate (R01324, EC 4.2.1.3). Catalysed by aconitate hydratase A / 2-methylisocitrate dehydratase: AADG42_11390.
3) Isocitrate => 2-Oxoglutarate. Isocitrate + NADP+ <=> Oxalosuccinate + NADPH + H+ (R01899, EC 1.1.1.42). Catalysed by isocitrate dehydrogenase: AADG42_14595. Then: Oxalosuccinate <=> 2-Oxoglutarate + CO2 (R00268, EC 1.1.1.42). Catalysed by isocitrate dehydrogenase: AADG42_14595. Alternatively: Isocitrate + NADP+ <=> 2-Oxoglutarate + CO2 + NADPH + H+ (R00267, EC 1.1.1.42). Catalysed by isocitrate dehydrogenase: AADG42_14595.
4) 2-Oxoglutarate + Enzyme N6-(lipoyl)lysine => [Dihydrolipoyllysine-residue succinyltransferase] S-succinyldihydrolipoyllysine. 2-Oxoglutarate + Thiamin diphosphate <=> 3-Carboxy-1-hydroxypropyl-ThPP + CO2 (R00621, EC 1.2.4.2). Catalysed by multifunctional 2-oxoglutarate metabolism enzyme: AADG42_08485. Then: 3-Carboxy-1-hydroxypropyl-ThPP + Enzyme N6-(lipoyl)lysine <=> [Dihydrolipoyllysine-residue succinyltransferase] S-succinyldihydrolipoyllysine + Thiamin diphosphate (R03316, EC 1.2.4.2). Catalysed by multifunctional 2-oxoglutarate metabolism enzyme: AADG42_08485. Alternatively: 2-Oxoglutarate + Enzyme N6-(lipoyl)lysine <=> [Dihydrolipoyllysine-residue succinyltransferase] S-succinyldihydrolipoyllysine + CO2 (R01700, EC 1.2.4.2). Catalysed by multifunctional 2-oxoglutarate metabolism enzyme: AADG42_08485.
5) [Dihydrolipoyllysine-residue succinyltransferase] S-succinyldihydrolipoyllysine <=> Succinyl-CoA + Enzyme N6-(dihydrolipoyl)lysine. Succinyl-CoA + Enzyme N6-(dihydrolipoyl)lysine <=> CoA + [Dihydrolipoyllysine-residue succinyltransferase] S-succinyldihydrolipoyllysine (R02570, EC 2.3.1.61). Catalysed by multifunctional 2-oxoglutarate metabolism enzyme: AADG42_08485.
6) Enzyme N6-(dihydrolipoyl)lysine <=> Enzyme N6-(lipoyl)lysine. Enzyme N6-(dihydrolipoyl)lysine + NAD+ <=> Enzyme N6-(lipoyl)lysine + NADH + H+ (R07618, EC 1.8.1.4). Catalysed by dihydrolipoyl dehydrogenase: lpdA (AADG42_10385), lpdA (AADG42_16035).
Alternative to steps 4-5: 2-Oxoglutarate <=> Succinyl-CoA. 2 Reduced ferredoxin + Succinyl-CoA + CO2 + 2 H+ <=> 2 Oxidized ferredoxin + 2-Oxoglutarate + CoA (R01197, EC 1.2.7.11, 1.2.7.3). Catalysed by 2-oxoglutarate/2-oxoacid ferredoxin oxidoreductase subunit alpha: AADG42_16850; 2-oxoglutarate/2-oxoacid ferredoxin oxidoreductase subunit beta: AADG42_16855.
7) Succinyl-CoA <=> Succinate. ATP + Succinate + CoA <=> ADP + Orthophosphate + Succinyl-CoA (R00405, EC 6.2.1.5). Catalysed by succinyl-CoA synthetase alpha subunit: sucD (AADG42_16090); succinyl-CoA synthetase beta subunit: sucC (AADG42_16095).
8) Succinate <=> Fumarate. Quinone + Succinate <=> Hydroquinone + Fumarate (R02164, EC 1.3.5.1). Catalysed by succinate dehydrogenase flavoprotein subunit: AADG42_12570, AADG42_15545; succinate dehydrogenase iron-sulfur subunit: AADG42_12565, AADG42_15540; succinate dehydrogenase cytochrome b subunit: AADG42_12575, AADG42_15550.
9) Fumarate <=> (S)-Malate. (S)-Malate <=> Fumarate + H2O (R01082, EC 4.2.1.2). Catalysed by fumarate hydratase, class I: AADG42_18925; fumarate hydratase, class II: fumC (AADG42_12495).
10) (S)-Malate <=> Oxaloacetate. (S)-Malate + NAD+ <=> Oxaloacetate + NADH + H+ (R00342, EC 1.1.1.37). Catalysed by malate dehydrogenase: AADG42_16015.

Reaction sequence 2
1) Pyruvate + Thiamin diphosphate => 2-(alpha-Hydroxyethyl)thiamine diphosphate. Pyruvate + Thiamin diphosphate <=> 2-(alpha-Hydroxyethyl)thiamine diphosphate + CO2 (R00014, EC 1.2.4.1). Catalysed by pyruvate dehydrogenase E1 component: aceE (AADG42_12990).
2) 2-(alpha-Hydroxyethyl)thiamine diphosphate + Enzyme N6-(lipoyl)lysine <=> [Dihydrolipoyllysine-residue acetyltransferase] S-acetyldihydrolipoyllysine + Thiamin diphosphate (R03270, EC 1.2.4.1). Catalysed by pyruvate dehydrogenase E1 component: aceE.
3) [Dihydrolipoyllysine-residue acetyltransferase] S-acetyldihydrolipoyllysine <=> Acetyl-CoA + Enzyme N6-(dihydrolipoyl)lysine. Acetyl-CoA + Enzyme N6-(dihydrolipoyl)lysine <=> CoA + [Dihydrolipoyllysine-residue acetyltransferase] S-acetyldihydrolipoyllysine (R02569, EC 2.3.1.12). Catalysed by pyruvate dehydrogenase E2 component (dihydrolipoyllysine-residue acetyltransferase): sucB (AADG42_14160), sucB (AADG42_16040).
Alternative to steps 1-3: Pyruvate => Acetyl-CoA. Pyruvate + CoA + NAD+ <=> Acetyl-CoA + CO2 + NADH + H+ (R00209, EC 1.2.1.104). Catalysed by pyruvate dehydrogenase E1 component: aceE; dihydrolipoyl dehydrogenase: lpdA; pyruvate dehydrogenase E2 component (dihydrolipoyllysine-residue acetyltransferase): sucB. Alternatively: 2 Reduced ferredoxin + Acetyl-CoA + CO2 + 2 H+ <=> 2 Oxidized ferredoxin + Pyruvate + CoA (R01196, EC 1.2.7.1, 1.2.7.11). Catalysed by 2-oxoglutarate/2-oxoacid ferredoxin oxidoreductase subunit alpha: AADG42_16850; 2-oxoglutarate/2-oxoacid ferredoxin oxidoreductase subunit beta: AADG42_16855; pyruvate-ferredoxin/flavodoxin oxidoreductase: nifJ (AADG42_05435). Alternatively: Pyruvate + CoA + Oxidized flavodoxin <=> Acetyl-CoA + CO2 + Reduced flavodoxin (R10866, EC 1.2.8.1). Catalysed by pyruvate-ferredoxin/flavodoxin oxidoreductase: nifJ.
4) Enzyme N6-(dihydrolipoyl)lysine <=> Enzyme N6-(lipoyl)lysine. Reaction R07618 (lpdA), as in step 6 of reaction sequence 1.

Further reactions
Oxaloacetate => Phosphoenolpyruvate. GTP + Oxaloacetate <=> GDP + Phosphoenolpyruvate + CO2 (R00431, EC 4.1.1.32). Catalysed by phosphoenolpyruvate carboxykinase (GTP): AADG42_03870.
Oxaloacetate => Phosphoenolpyruvate. ITP + Oxaloacetate <=> IDP + Phosphoenolpyruvate + CO2 (R00726, EC 4.1.1.32). Catalysed by phosphoenolpyruvate carboxykinase (GTP): AADG42_03870.
Pyruvate => Oxaloacetate. ATP + Pyruvate + HCO3- <=> ADP + Orthophosphate + Oxaloacetate (R00344, EC 6.4.1.1). Catalysed by pyruvate carboxylase: AADG42_05540.

Name of this pathway: Citrate cycle (TCA cycle) - Ammonicoccus fulvus
KEGG pathway afuv00020
Class: Metabolism > Carbohydrate metabolism

The citrate cycle (TCA cycle, Krebs cycle) is an important aerobic pathway for the final steps of the oxidation of carbohydrates and fatty acids. The cycle starts with acetyl-CoA, the activated form of acetate, derived from glycolysis and pyruvate oxidation for carbohydrates and from beta oxidation of fatty acids. The two-carbon acetyl group in acetyl-CoA is transferred to the four-carbon compound of oxaloacetate to form the six-carbon compound of citrate. In a series of reactions two carbons in citrate are oxidized to CO2 and the reaction pathway supplies NADH for use in the oxidative phosphorylation and other metabolic processes. The pathway also supplies important precursor metabolites including 2-oxoglutarate. At the end of the cycle the remaining four-carbon part is transformed back to oxaloacetate. According to the genome sequence data, many organisms seem to lack genes for the full cycle, but contain genes for specific segments.

Modules complete in this genome
Citrate cycle, first carbon oxidation, oxaloacetate => 2-oxoglutarate (M00010)
Citrate cycle, second carbon oxidation, 2-oxoglutarate => oxaloacetate (M00011)
Gluconeogenesis, oxaloacetate => fructose-6P (M00003)
Citrate cycle (TCA cycle, Krebs cycle) (M00009)
Pyruvate oxidation, pyruvate => acetyl-CoA (M00307)
